Menaquinone biosynthesis in Erwiniaceae bacterium PD-1

Genome GCA_013285385.1 (Gammaproteobacteria); 10 of 12 orthologous groups present.

- MenF, Isochorismate synthase (COG1169; EC 5.4.4.2): PMPD1_2983 (QKJ87916.1, 429 aa)
- MenD, 2-succinyl-5-enolpyruvyl-6-hydroxy-3-cyclohexene-1-carboxylate synthase (COG1165; EC 2.2.1.9): PMPD1_2982 (QKJ87915.1, 555 aa)
- MenH, 2-succinyl-6-hydroxy-2,4-cyclohexadiene-1-carboxylate synthase (COG0596; EC 4.2.99.20): PMPD1_0219 (QKJ85202.1, 340 aa), PMPD1_0307 (QKJ85288.1, 257 aa), PMPD1_1433 (QKJ86390.1, 254 aa), PMPD1_1916 (QKJ86866.1, 273 aa), PMPD1_2685 (QKJ87625.1, 252 aa), PMPD1_2981 (QKJ87914.1, 256 aa), PMPD1_3158 (QKJ88086.1, 304 aa), PMPD1_3494 (QKJ88411.1, 303 aa), PMPD1_3683 (QKJ88597.1, 245 aa), PMPD1_4329 (QKJ89228.1, 393 aa)
- MenC, O-succinylbenzoate synthase (COG1441; EC 4.2.1.113): PMPD1_2979 (QKJ87912.1, 322 aa)
- MenE/FadK, O-succinylbenzoic acid-CoA ligase (COG0318; EC 6.2.1.26): PMPD1_2410 (QKJ87354.1, 570 aa), PMPD1_2978 (QKJ87911.1, 454 aa), PMPD1_3589 (QKJ88505.1, 718 aa), PMPD1_3740 (QKJ88654.1, 515 aa)
- MenB, 1,4-dihydroxy-2-naphthoyl-CoA synthase (COG0447; EC 4.1.3.36): PMPD1_2980 (QKJ87913.1, 285 aa)
- FadM, 1,4-dihydroxy-2-naphthoyl-CoA hydrolase (COG0824; EC 3.1.2.28): PMPD1_1213 (QKJ86178.1, 132 aa), PMPD1_1461 (QKJ86417.1, 134 aa), PMPD1_1766 (QKJ86716.1, 140 aa), PMPD1_2024 (QKJ86972.1, 133 aa)
- MenA, 1,4-dihydroxy-2-naphthoate polyprenyltransferase (COG1575; EC 2.5.1.74): PMPD1_4113 (QKJ89018.1, 308 aa)
- Add, 6-amino-6-deoxyfutalosine deaminase (COG1816; EC 3.5.4.40): PMPD1_2140 (QKJ87086.1, 333 aa)
- MtnN, Futalosine hydrolase (COG0775; EC 3.2.2.26): PMPD1_0938 (QKJ85907.1, 232 aa), PMPD1_2707 (QKJ87646.1, 484 aa)
Not found in this genome: MqnA (COG1427), MqnD (COG2107)
